Target: A6JKJ9
Organism: Rattus norvegicus (translated from human by orthology)
Identifier: A6JKJ9

Regulation collected from pathway and interaction resources:
1. Signalling regulators without a cited paper, each activates A6JKJ9: A0A8I5XWH8, A0A8I6A9Y1, A6J0D1, A6J711, A6K571, Aaas, Nup188, Nup205, Nup210, Nup214, Nup35, Nup43, Nup50, Nup85, Nup88, Nup93, Nup98, Seh1l, Srsf2, Tpr, U2af1 [Wang]
2. Myc (Myc proto-oncogene protein) induces transcription of A6JKJ9 [RegNetwork, TFactS, TRED, DoRothEA confidence A; PMID 11085504]
3. Binding partners, no direction known: A0A8I5ZR44 [HINT, Wang; PMID 33961781, 35271311]; A0A8I6A3U2 [HINT, Wang; PMID 19325628, 25555158, 30975767, 33961781, 35271311, 38196034]; A6H9R3 [DIP, HPRD; PMID 15939020, 11748230]; A6IBA3 [HPRD, HuRI, IntAct, Lit-BM-17, SPIKE; PMID 15231747, 22365833, 32296183, 17145710]; A6IFZ1 [HINT, Wang; PMID 33961781, 35271311]; A6KGU5 [HINT, HPRD; PMID 11713266, 33961781]; B2RZ74 [HINT, Wang; PMID 19325628, 25555158, 26828962, 30975767, 33446560, 33961781, 38196034, 38778104]; Clns1a [HINT, HuRI, IntAct, Lit-BM-17; PMID 11713266, 18984161, 19520849, 33961781, 35271311, 21988832, 22365833, 32296183]; D4A2D8 [HPRD, IntAct, Lit-BM-17, SPIKE; PMID 15231747, 21988832, 22365833, 17145710]; Gemin5 [HINT, HPRD, SPIKE; PMID 11714716, 26496610, 33961781, 17145710]; Smn1 [HINT, HPRD; PMID 10556282, 10851237, 11135666, 9323129]; Snrpa [HINT, Wang; PMID 33961781, 35271311]; Snrpa1 [HINT, Wang; PMID 28502770, 29301961, 29360106, 30315277, 30728453, 33961781, 35705093, 37165190, 38658629]; Snrpb [BioGRID, HINT, HPRD, IntAct, Lit-BM-17, Wang; PMID 34768043, 10025403, 10322216, 19325628, 21113136, 21516107, 25555158, 26912367, 28076346, 28502770, 28781166, 29301961, 29360106, 29361316, 30315277, 30705154, 30728453, 30975767, 32029631, 32494006, 33007253, 33243851, 33446560, 33509932, 33961781, 35271311, 35705093, 36797247, 36867703, 37165190, 37248947, 38196034, 38467876, 38467877, 38484052, 38658629, 38778104, 22365833, 18984161]; Snrpb2 [HINT, Wang; PMID 30705154, 30975767, 33961781]; Snrpc [HINT, Wang; PMID 19325628, 25555158, 30975767, 33961781, 35271311, 38196034]; Snrpd2l [HINT, Wang; PMID 33961781, 35271311]; Snrpe [HINT, HPRD, Wang; PMID 21516107, 25555158, 28502770, 29301961, 30705154, 30975767, 32029631, 33446560, 33961781, 35705093, 38196034, 38778104, 9417867]; Snrpel1 [HINT, HPRD, Wang; PMID 21516107, 25555158, 28502770, 29301961, 30705154, 30975767, 32029631, 33446560, 33961781, 35705093, 38196034, 38778104, 9417867]; Snrpepl2 [HINT, HPRD, Wang; PMID 21516107, 25555158, 28502770, 29301961, 30705154, 30975767, 32029631, 33446560, 33961781, 35705093, 38196034, 38778104, 9417867]; Snrpg [HINT, HPRD, SPIKE, Wang; PMID 19325628, 21113136, 21516107, 25555158, 26912367, 28076346, 28502770, 28781166, 29301961, 29360106, 29361316, 30315277, 30705154, 30728453, 30975767, 32029631, 32494006, 33007253, 33243851, 33446560, 33509932, 33961781, 35705093, 36797247, 36867703, 37165190, 38196034, 38467876, 38467877, 38484052, 38658629, 38778104, 9417867]; Snrpg [HINT, HPRD, SPIKE, Wang; PMID 19325628, 21113136, 21516107, 25555158, 26912367, 28076346, 28502770, 28781166, 29301961, 29360106, 29361316, 30315277, 30705154, 30728453, 30975767, 32029631, 32494006, 33007253, 33243851, 33446560, 33509932, 33961781, 35705093, 36797247, 36867703, 37165190, 38196034, 38467876, 38467877, 38484052, 38658629, 38778104, 9417867]; Snrpg-ps8 [HINT, HPRD, SPIKE, Wang; PMID 19325628, 21113136, 21516107, 25555158, 26912367, 28076346, 28502770, 28781166, 29301961, 29360106, 29361316, 30315277, 30705154, 30728453, 30975767, 32029631, 32494006, 33007253, 33243851, 33446560, 33509932, 33961781, 35705093, 36797247, 36867703, 37165190, 38196034, 38467876, 38467877, 38484052, 38658629, 38778104, 9417867]; Snrpn [HINT, Wang; PMID 33961781, 9417867]; Strap [HPRD, SPIKE; PMID 15848170]; Wdr77 [HINT, HPRD; PMID 11756452, 33961781]